MapMan bin: Amino acid metabolism > biosynthesis > glutamate family > glutamate-derived amino acids > ornithine
Species: Gossypium hirsutum
Database: MapMan bin assignment (PLAZA 5.0)
Identifier: 4.1.1.1.1
Parent bin: Amino acid metabolism > biosynthesis > glutamate family > glutamate-derived amino acids
Child terms with annotated genes: Amino acid metabolism > biosynthesis > glutamate family > glutamate-derived amino acids > ornithine > N-acetylglutamate synthase (6); Amino acid metabolism > biosynthesis > glutamate family > glutamate-derived amino acids > ornithine > N-acetylglutamate kinase (2); Amino acid metabolism > biosynthesis > glutamate family > glutamate-derived amino acids > ornithine > N-acetylglutamate-5-phosphate reductase (2); Amino acid metabolism > biosynthesis > glutamate family > glutamate-derived amino acids > ornithine > N2-acetylornithine aminotransferase (3); Amino acid metabolism > biosynthesis > glutamate family > glutamate-derived amino acids > ornithine > N2-acetylornithine:glutamate acetyltransferase (2); Amino acid metabolism > biosynthesis > glutamate family > glutamate-derived amino acids > ornithine > N2-acetylornithine deacetylase (2)

Amino acid metabolism > biosynthesis > glutamate family > glutamate-derived amino acids > ornithine > N-acetylglutamate synthase (6):
- Gohir.A02G151100
- Gohir.A10G089500
- Gohir.D11G209100
- Gohir.D10G098600
- Gohir.D03G029200
- Gohir.A11G214300

Amino acid metabolism > biosynthesis > glutamate family > glutamate-derived amino acids > ornithine > N-acetylglutamate kinase (2):
- Gohir.A13G118600
- Gohir.D13G122400

Amino acid metabolism > biosynthesis > glutamate family > glutamate-derived amino acids > ornithine > N-acetylglutamate-5-phosphate reductase (2):
Gohir.D13G035800 Gohir.A13G037500

Amino acid metabolism > biosynthesis > glutamate family > glutamate-derived amino acids > ornithine > N2-acetylornithine aminotransferase (3):
- Gohir.A09G091300
- Gohir.D09G091300
- Gohir.D09G091400

Amino acid metabolism > biosynthesis > glutamate family > glutamate-derived amino acids > ornithine > N2-acetylornithine:glutamate acetyltransferase (2):
Gohir.A09G158200, Gohir.D09G153600

Amino acid metabolism > biosynthesis > glutamate family > glutamate-derived amino acids > ornithine > N2-acetylornithine deacetylase (2):
Gohir.A03G001400 Gohir.D03G170933
